Pathway: Fructose and mannose metabolism - Paraburkholderia terricola
KEGG pathway pts00051
Organism: Paraburkholderia terricola (Prokaryotes > Bacteria > Betaproteobacteria > Paraburkholderia)
Derived from the reference map by orthology, which does not show that the pathway is active here.
Class: Metabolism > Carbohydrate metabolism

[GDP-Man biosynthesis, Fru-6P => GDP-Man (module M01000, complete in this genome)]
1. D-Fructose 6-phosphate <=> D-Mannose 6-phosphate. D-Mannose 6-phosphate <=> D-Fructose 6-phosphate (R00772, EC 5.3.1.8). Catalysed by mannose-1-phosphate guanylyltransferase / mannose-6-phosphate isomerase: CUJ90_08575, CUJ90_05900, cpsB (CUJ90_02890).
2. D-Mannose 6-phosphate <=> D-Mannose 1-phosphate (R01818, EC 5.4.2.8). Catalysed by phosphomannomutase / phosphoglucomutase: CUJ90_03375.
3. D-Mannose 1-phosphate => GDP-mannose. GTP + D-Mannose 1-phosphate <=> Diphosphate + GDP-mannose (R00885, EC 2.7.7.13). Catalysed by mannose-1-phosphate guanylyltransferase / mannose-6-phosphate isomerase: CUJ90_08575, CUJ90_05900, cpsB.

[GDP-6-deoxy-Tal biosynthesis, GDP-Man => GDP-6-deoxy-Tal (module M01019, complete in this genome)]
1. GDP-mannose => GDP-4-dehydro-6-deoxy-D-mannose. GDP-mannose <=> GDP-4-dehydro-6-deoxy-D-mannose + H2O (R00888, EC 4.2.1.47). Catalysed by GDPmannose 4,6-dehydratase: gmd (CUJ90_08630), gmd (CUJ90_02910).
2. GDP-4-dehydro-6-deoxy-D-mannose => GDP-6-deoxy-D-talose. GDP-6-deoxy-D-talose + NAD+ <=> GDP-4-dehydro-6-deoxy-D-mannose + NADH + H+ (R03396, EC 1.1.1.135). Catalysed by GDP-6-deoxy-D-talose 4-dehydrogenase: CUJ90_03215. Alternatively: GDP-6-deoxy-D-talose + NADP+ <=> GDP-4-dehydro-6-deoxy-D-mannose + NADPH + H+ (R03398, EC 1.1.1.135). Catalysed by GDP-6-deoxy-D-talose 4-dehydrogenase: CUJ90_03215.

[Further reactions]
  GDP-4-dehydro-6-deoxy-D-mannose => GDP-L-fucose. GDP-L-fucose + NADP+ <=> GDP-4-dehydro-6-deoxy-D-mannose + NADPH + H+ (R05692, EC 1.1.1.271). Catalysed by GDP-L-fucose synthase: CUJ90_02915.
  D-Fructose => D-Fructose 6-phosphate. ATP + D-Fructose <=> ADP + D-Fructose 6-phosphate (R00760, EC 2.7.1.4). Catalysed by fructokinase: CUJ90_01015.
  D-Fructose 1,6-bisphosphate => D-Fructose 6-phosphate. D-Fructose 1,6-bisphosphate + H2O <=> D-Fructose 6-phosphate + Orthophosphate (R00762, EC 3.1.3.11). Catalysed by fructose-1,6-bisphosphatase I / sedoheptulose-1,7-bisphosphatase: CUJ90_28005; fructose-1,6-bisphosphatase I: CUJ90_13950.
  D-Fructose 1,6-bisphosphate <=> D-Glyceraldehyde 3-phosphate. D-Fructose 1,6-bisphosphate <=> Glycerone phosphate + D-Glyceraldehyde 3-phosphate (R01068, EC 4.1.2.13). Catalysed by fructose-bisphosphate aldolase, class I: CUJ90_30545; fructose-bisphosphate aldolase, class II: CUJ90_14950, CUJ90_28020.
  D-Glyceraldehyde 3-phosphate <=> Glycerone phosphate (R01015, EC 5.3.1.1). Catalysed by triosephosphate isomerase (TIM): CUJ90_05205.
  D-Fructose 1-phosphate <=> Glycerone phosphate + D-Glyceraldehyde (R02568, EC 4.1.2.13). Catalysed by fructose-bisphosphate aldolase, class I: CUJ90_30545; fructose-bisphosphate aldolase, class II: CUJ90_14950, CUJ90_28020.
  D-Fructose 1-phosphate => D-Fructose 1,6-bisphosphate. ATP + D-Fructose 1-phosphate <=> ADP + D-Fructose 1,6-bisphosphate (R13203, EC 2.7.1.56). Catalysed by 1-phosphofructokinase: CUJ90_21200.
  D-Fructose => D-Fructose 1-phosphate. Protein N(pi)-phospho-L-histidine + D-Fructose <=> Protein histidine + D-Fructose 1-phosphate (R03232, EC 2.7.1.202). Catalysed by fructose PTS system EIIBC or EIIC component: CUJ90_21205.
  D-Mannose => D-Mannose 6-phosphate. Protein N(pi)-phospho-L-histidine + D-Mannose <=> Protein histidine + D-Mannose 6-phosphate (R02630, EC 2.7.1.191). Catalysed by mannose PTS system EIIA component: CUJ90_01485.
  Fructan => D-Fructose. Fructan(n+1) + H2O <=> D-Fructose + Fructan(n) (R00879, EC 3.2.1.80). Catalysed by fructan beta-fructosidase: CUJ90_24135.
  L-Rhamnofuranose => L-Rhamnono-1,4-lactone. L-Rhamnofuranose + NAD+ <=> L-Rhamnono-1,4-lactone + NADH + H+ (R03942, EC 1.1.1.173). Catalysed by L-rhamnose 1-dehydrogenase: CUJ90_29530.
  L-Rhamnonate => 2-Dehydro-3-deoxy-L-rhamnonate. L-Rhamnonate <=> 2-Dehydro-3-deoxy-L-rhamnonate + H2O (R03774, EC 4.2.1.90). Catalysed by L-rhamnonate dehydratase: CUJ90_29525.
  2-Dehydro-3-deoxy-L-rhamnonate => 2,4-Diketo-3-deoxy-L-fuconate. 2-Dehydro-3-deoxy-L-rhamnonate + NAD+ <=> 2,4-Diketo-3-deoxy-L-fuconate + NADH + H+ (R11339, EC 1.1.1.401). Catalysed by 2-dehydro-3-deoxy-L-rhamnonate dehydrogenase (NAD+): CUJ90_29515.
  2,4-Diketo-3-deoxy-L-fuconate => (S)-Lactate. 2,4-Diketo-3-deoxy-L-fuconate + H2O <=> (S)-Lactate + Pyruvate (R10691, EC 3.7.1.26). Catalysed by 2,4-didehydro-3-deoxy-L-rhamnonate hydrolase: CUJ90_05825, CUJ90_06905.
  alpha-D-Glucose <=> D-Fructose (R00878, EC 5.3.1.5). Catalysed by xylose isomerase: xylA (CUJ90_24815).
  L-Fucose => L-Fucono-1,5-lactone. L-Fucose + NAD+ <=> L-Fucono-1,5-lactone + NADH + H+ (R08926, EC 1.1.1.122). Catalysed by D-threo-aldose 1-dehydrogenase: CUJ90_24040.
  L-Fucono-1,5-lactone => L-Fuconate. L-Fucono-1,5-lactone + H2O <=> L-Fuconate (R10689, EC 3.1.1.120). Catalysed by L-fucono-1,5-lactonase: CUJ90_24045.
  L-Fuconate => 2-Dehydro-3-deoxy-L-fuconate. L-Fuconate <=> 2-Dehydro-3-deoxy-L-fuconate + H2O (R03688, EC 4.2.1.68). Catalysed by L-fuconate dehydratase: CUJ90_27840.
  2-Dehydro-3-deoxy-L-fuconate => 2,4-Diketo-3-deoxy-L-fuconate. 2-Dehydro-3-deoxy-L-fuconate + NAD+ <=> 2,4-Diketo-3-deoxy-L-fuconate + NADH + H+ (R10690, EC 1.1.1.434). Catalysed by 2-dehydro-3-deoxy-L-fuconate 4-dehydrogenase: CUJ90_24050.
  L-Rhamnose => L-Rhamnono-1,4-lactone. L-Rhamnose + NADP+ <=> L-Rhamnono-1,4-lactone + NADPH + H+ (R10788, EC 1.1.1.377, 1.1.1.378). Catalysed by L-rhamnose 1-dehydrogenase: CUJ90_29530.
  L-Rhamnose => L-Rhamnono-1,4-lactone. L-Rhamnose + NAD+ <=> L-Rhamnono-1,4-lactone + NADH + H+ (R10995, EC 1.1.1.378). Catalysed by L-rhamnose 1-dehydrogenase: CUJ90_29530.
  Mannitol <=> D-Fructose. Mannitol + NAD+ <=> D-Fructose + NADH + H+ (R00868, EC 1.1.1.11). Catalysed by D-arabinitol 4-dehydrogenase: CUJ90_14765.

[Compounds on the reference map, across all species]
D-Fructose 6-phosphate; D-Fructose; GDP-mannose; Glycerone phosphate; D-Glyceraldehyde 3-phosphate; D-Mannose; (S)-Lactate; L-Sorbose; alpha-D-Glucose; D-Mannose 6-phosphate; GDP-L-fucose; D-Fructose 1,6-bisphosphate; Mannitol; (S)-Lactaldehyde; Mannan; L-Rhamnose; D-Glyceraldehyde; D-Mannose 1-phosphate; D-Mannitol 1-phosphate; beta-D-Fructose 2,6-bisphosphate; D-Sorbitol; L-Rhamnulose; GDP-D-mannuronate; L-Fucose; D-Fructose 1-phosphate; Sorbitol 6-phosphate; L-Fuculose 1-phosphate; L-Rhamnulose 1-phosphate; GDP-4-dehydro-6-deoxy-D-mannose; Fructan; D-Allose; L-Fuconate; L-Fuculose; (Alginate)n; L-Rhamnonate; L-Rhamnofuranose; 1,4-beta-D-Mannan; Sorbose 1-phosphate; D-Allose 6-phosphate; GDP-6-deoxy-D-talose; L-Fucose 1-phosphate; L-Rhamnono-1,4-lactone; GDP-6-deoxy-D-mannose; beta-D-Fructose 2-phosphate; 2-Dehydro-3-deoxy-L-fuconate; 2-Dehydro-3-deoxy-L-rhamnonate; (beta-D-Mannuronate)n; Oligouronide with 4-deoxy-alpha-L-erythro-hex-4-enopyranuronosyl group; ADP-mannose; 2-(alpha-D-Mannosyl)-3-phosphoglycerate; 2-O-(alpha-D-Mannosyl)-D-glycerate; L-Fucono-1,5-lactone; D-Allulose 6-phosphate; 2,4-Diketo-3-deoxy-L-fuconate; beta-L-Fucopyranose

[Modules complete in this genome]
  GDP-L-Fuc biosynthesis, GDP-Man => GDP-L-Fuc (M01016)
  GDP-Man biosynthesis, Fru-6P => GDP-Man (M01000)
  GDP-6-deoxy-Tal biosynthesis, GDP-Man => GDP-6-deoxy-Tal (M01019)

[Related pathways]
  Glycolysis / Gluconeogenesis; Galactose metabolism; Ascorbate and aldarate metabolism; Amino sugar and nucleotide sugar metabolism; Pyruvate metabolism
